A KEGG organism pathway
Organism: Bipolaris oryzae (Eukaryotes > Fungi > Ascomycetes > Dothideomycetes)
Genes are placed on KEGG's reference pathway by orthology. The organism may not use every step.

Reaction sequence 1:
(1) sn-Glycerol 3-phosphate => 1-Acyl-sn-glycerol 3-phosphate. sn-Glycerol 3-phosphate + Acyl-CoA <=> 1-Acyl-sn-glycerol 3-phosphate + CoA (R00851, EC 2.3.1.15). Catalysed by glycerol-3-phosphate O-acyltransferase / dihydroxyacetone phosphate acyltransferase: COCMIDRAFT_30790.
(2) 1-Acyl-sn-glycerol 3-phosphate => Phosphatidate. Phosphatidate + CoA <=> 1-Acyl-sn-glycerol 3-phosphate + Acyl-CoA (R02241, EC 2.3.1.51). Catalysed by lysophosphatidate acyltransferase: COCMIDRAFT_98853; lysophospholipid acyltransferase: COCMIDRAFT_33486; TAG lipase / steryl ester hydrolase / phospholipase A2 / LPA acyltransferase: COCMIDRAFT_91152; 1-acylglycerol-3-phosphate O-acyltransferase: COCMIDRAFT_96463.
(3) Phosphatidate => 1,2-Diacyl-sn-glycerol. Phosphatidate + H2O <=> 1,2-Diacyl-sn-glycerol + Orthophosphate (R02239, EC 3.1.3.4). Catalysed by phosphatidate phosphatase LPIN: COCMIDRAFT_106303; diacylglycerol diphosphate phosphatase / phosphatidate phosphatase: COCMIDRAFT_101640, COCMIDRAFT_36416, COCMIDRAFT_84388, COCMIDRAFT_93739.
(4) 1,2-Diacyl-sn-glycerol => Triacylglycerol. Triacylglycerol + CoA <=> 1,2-Diacyl-sn-glycerol + Acyl-CoA (R02251, EC 2.3.1.20). Catalysed by diacylglycerol O-acyltransferase 1: COCMIDRAFT_9045.

Reaction sequence 2:
(1) Triacylglycerol => 1,2-Diacyl-sn-glycerol. Triacylglycerol + H2O <=> 1,2-Diacyl-sn-glycerol + Fatty acid (R02250, EC 3.1.1.3). Catalysed by triacylglycerol lipase: COCMIDRAFT_89191; TAG lipase / steryl ester hydrolase / phospholipase A2 / LPA acyltransferase: COCMIDRAFT_91152; TAG lipase / lysophosphatidylethanolamine acyltransferase: COCMIDRAFT_82756; lipase ATG15: COCMIDRAFT_84053, COCMIDRAFT_988.
(2) 1,2-Diacyl-sn-glycerol => 1-Acylglycerol. 1,2-Diacyl-sn-glycerol + H2O <=> 1-Acylglycerol + Fatty acid (R02687, EC 3.1.1.3). Catalysed by triacylglycerol lipase: COCMIDRAFT_89191; TAG lipase / steryl ester hydrolase / phospholipase A2 / LPA acyltransferase: COCMIDRAFT_91152; TAG lipase / lysophosphatidylethanolamine acyltransferase: COCMIDRAFT_82756; lipase ATG15: COCMIDRAFT_84053, COCMIDRAFT_988.
(3) 1-Acylglycerol => Glycerol. 1-Acylglycerol + H2O <=> Glycerol + Fatty acid (R01351, EC 3.1.1.23). Catalysed by acylglycerol lipase: COCMIDRAFT_88840; acylglycerol lipase: COCMIDRAFT_5560, COCMIDRAFT_99643.

Further reactions:
- sn-Glycerol 3-phosphate => Glycerol. sn-Glycerol 3-phosphate + H2O <=> Glycerol + Orthophosphate (R00841, EC 3.1.3.21). Catalysed by glycerol-1-phosphatase: COCMIDRAFT_5247.
- Glycerol => sn-Glycerol 3-phosphate. ATP + Glycerol <=> ADP + sn-Glycerol 3-phosphate (R00847, EC 2.7.1.30). Catalysed by glycerol kinase: COCMIDRAFT_4982.
- 1-Acylglycerol => 1,2-Diacyl-sn-glycerol. Acyl-CoA + 1-Acylglycerol <=> CoA + 1,2-Diacyl-sn-glycerol (R03755, EC 2.3.1.22). Catalysed by 2-acylglycerol O-acyltransferase 2: COCMIDRAFT_5096.
- Digalactosyl-diacylglycerol => 1,2-Diacyl-3-beta-D-galactosyl-sn-glycerol. Digalactosyl-diacylglycerol + H2O <=> 1,2-Diacyl-3-beta-D-galactosyl-sn-glycerol + D-Galactose (R04470, EC 3.2.1.22). Catalysed by alpha-galactosidase: COCMIDRAFT_36155, COCMIDRAFT_38291, COCMIDRAFT_84676, COCMIDRAFT_98576.
- 1,2-Diacyl-sn-glycerol => Triacylglycerol. Phospholipid + 1,2-Diacyl-sn-glycerol <=> Lysophospholipid + Triacylglycerol (R05333, EC 2.3.1.158). Catalysed by phospholipid:diacylglycerol acyltransferase: COCMIDRAFT_83639.
- 1-Acylglycerol => 1,2-Diacyl-sn-glycerol. 2,3-Dehydroacyl-CoA + 1-Acylglycerol <=> CoA + 1,2-Diacyl-sn-glycerol (R03756, EC 2.3.1.22). Catalysed by 2-acylglycerol O-acyltransferase 2: COCMIDRAFT_5096.
- Glycerone => Glycerone phosphate. ATP + Glycerone <=> ADP + Glycerone phosphate (R01011, EC 2.7.1.29). Catalysed by triose/dihydroxyacetone kinase / FAD-AMP lyase (cyclizing): COCMIDRAFT_33722, COCMIDRAFT_3711.
- D-Glyceraldehyde <=> D-Glycerate. D-Glyceraldehyde + NAD+ + H2O <=> D-Glycerate + NADH + H+ (R01752, EC 1.2.1.3). Catalysed by aldehyde dehydrogenase (NAD+): COCMIDRAFT_29981, COCMIDRAFT_30502, COCMIDRAFT_30862, COCMIDRAFT_32888, COCMIDRAFT_37529, COCMIDRAFT_38931, COCMIDRAFT_7394, COCMIDRAFT_7628, COCMIDRAFT_8129, COCMIDRAFT_81305, COCMIDRAFT_8285, COCMIDRAFT_95216.
- D-Glycerate => 3-Phospho-D-glycerate. ATP + D-Glycerate <=> ADP + 3-Phospho-D-glycerate (R01514, EC 2.7.1.31). Catalysed by D-glycerate 3-kinase: COCMIDRAFT_29499.
- D-Glycerate => 2-Phospho-D-glycerate. D-Glycerate + ATP <=> 2-Phospho-D-glycerate + ADP (R08572, EC 2.7.1.165). Catalysed by glycerate 2-kinase: COCMIDRAFT_9407.
- Glycerol <=> Glycerone. Glycerol + NADP+ <=> Glycerone + NADPH + H+ (R01039, EC 1.1.1.156). Catalysed by glycerol 2-dehydrogenase (NADP+): COCMIDRAFT_110437, COCMIDRAFT_3597.
- Glycerol <=> D-Glyceraldehyde. Glycerol + NADP+ <=> D-Glyceraldehyde + NADPH + H+ (R01041, EC 1.1.1.2). Catalysed by alcohol dehydrogenase (NADP+): COCMIDRAFT_26596, COCMIDRAFT_29558, COCMIDRAFT_4361.

Compounds on the reference map, across all species:
UDP-glucose; Acyl-CoA; sn-Glycerol 3-phosphate; D-Glucose 1-phosphate; Glycerone phosphate; Glycerol; Fatty acid; Acyl-[acyl-carrier protein]; Glycerone; 3-Phospho-D-glycerate; D-Glycerate; Phosphatidate; Triacylglycerol; D-Glyceraldehyde; 2-Phospho-D-glycerate; 1,2-Diacyl-sn-glycerol; 1-Acyl-sn-glycerol 3-phosphate; 3-Hydroxypropanal; 1-Acylglycerol; Acyl phosphate; Propane-1,3-diol; 1,2-Diacyl-3-beta-D-galactosyl-sn-glycerol; 3-D-Glucosyl-1,2-diacylglycerol; 2-Acyl-3-O-(beta-D-galactosyl)-sn-glycerol; 1,2-Diacyl-3-[3-(alpha-D-N-acetylneuraminyl)-beta-D-galactosyl]-sn-glycerol; 3-beta-D-Galactosyl-sn-glycerol; Digalactosyl-diacylglycerol; Acyl1-monogalactosyl-diacylglycerol; Diglucosyldiacylglycerol; Glycerophosphoglycoglycerolipid; Lipoteichoic acid; 1,2-Diacyl-3-alpha-D-glucosyl-sn-glycerol; alpha-Kojibiosyldiacylglycerol; UDP-6-sulfoquinovose; Sulfoquinovosyldiacylglycerol; Glycerophosphoglycoglycerolipid; Lipoteichoic acid; 1,2-Diacyl-3-O-[beta-D-galactosyl-(1->6)-beta-D-galactosyl]-sn-glycerol

Name of this pathway: Glycerolipid metabolism - Bipolaris oryzae
KEGG pathway bor00561
Class: Metabolism > Lipid metabolism

Modules complete in this genome:
- Acylglycerol degradation (M00098)
- Triacylglycerol biosynthesis (M00089)

Related pathways:
- Glycolysis / Gluconeogenesis; Fatty acid degradation; Glycerophospholipid metabolism
